Organism: Tricholaema leucomelas. Proteins placed by automatic annotation (unreviewed entries).

Sub-pathway: pyridoxal 5'-phosphate from pyridoxal
Step 1 of 1: pyridoxal kinase (EC 2.7.1.35). Genes: Pdxk (TRILEU_R09115, A0A852JFC7)
  pyridoxal + ATP = pyridoxal 5'-phosphate + ADP + H(+) [RHEA:10224]
  pyridoxamine + ATP = pyridoxamine 5'-phosphate + ADP + H(+) [RHEA:25104]
  pyridoxine + ATP = pyridoxine 5'-phosphate + ADP + H(+) [RHEA:25108]

Not placed at a step:
Other members. Genes: Pnpo (TRILEU_R09430, A0A852JET4)

Pathway: pyridoxal 5'-phosphate salvage (cofactor metabolism) in Tricholaema leucomelas.
